TRNA-queuosine biosynthesis in Zymobacter palmae

Class: tRNA modification. Proteins placed by automatic annotation (unreviewed entries).

Member: preQ1 synthase (EC 1.7.1.13). Genes: queF (ZBT109_0593, A0A348HCM2)
  7-aminomethyl-7-carbaguanine + 2 NADP(+) = 7-cyano-7-carbaguanine + 2 NADPH + 3 H(+) [RHEA:13409]
Member: tRNA-guanosine(34) preQ1 transglycosylase (EC 2.4.2.29). Genes: tgt (ZBT109_2362, A0A348HHJ1)
  7-aminomethyl-7-carbaguanine + guanosine(34) in tRNA = 7-aminomethyl-7-carbaguanosine(34) in tRNA + guanine [RHEA:24104]
Member: S-adenosylmethionine:tRNA ribosyltransferase-isomerase (EC 2.4.99.17). Genes: queA (ZBT109_2361, A0A348HHJ0)
  7-aminomethyl-7-carbaguanosine(34) in tRNA + S-adenosyl-L-methionine = epoxyqueuosine(34) in tRNA + adenine + L-methionine + 2 H(+) [RHEA:32155]
Member: epoxyqueuosine reductase (EC 1.17.99.6). Genes: queG (ZBT109_1870, A0A348HG64)
  epoxyqueuosine(34) in tRNA + AH2 = queuosine(34) in tRNA + A + H2O [RHEA:32159]
